CTP biosynthesis via salvage pathway in Facklamia miroungae

Class: Pyrimidine metabolism. Proteins placed by automatic annotation (unreviewed entries).

Sub-pathway: CTP from cytidine
Step 1 of 3: uridine/cytidine kinase (EC 2.7.1.48). Genes: udk (SAMN05421791_11517, A0A1G7V6T2)
  cytidine + ATP = CMP + ADP + H(+) [RHEA:24674]
  uridine + ATP = UMP + ADP + H(+) [RHEA:16825]
